Clusters of the STRING functional association network
Organism: Xenopus tropicalis

Semaphorin-plexin signaling pathway, and Vascular endothelial growth factor receptor signaling pathway: SEMA5B, plxna1, rnd1, SEMA6C, kdr, SEMA3A, SEMA3E, mfrp, nrp1, tmem38b, efna2-2, mettl1-2, plxnb3, PLXNB1, mfrp-2, tmem98, vegfb, ENSXETP00000036724, SEMA6A, sema4d, nfatc4, golim4, flt1, prss56, PLXND1, znf644, sema6b, sema3c, nrp2, PLXNB2, sema6d, sema3f-2, sema3b
Semaphorin-plexin signaling pathway: SEMA5B, plxna1, rnd1, kdr, SEMA3A, SEMA3E, nrp1, mettl1-2, plxnb3, PLXNB1, vegfb, ENSXETP00000036724, SEMA6A, sema4d, nfatc4, flt1, PLXND1, sema6b, sema3c, nrp2, PLXNB2, sema3f-2, sema3b
Plexin cytoplasmic RasGAP domain, and Semaphorin receptor binding: SEMA5B, plxna1, rnd1, SEMA3A, mettl1-2, plxnb3, PLXNB1, ENSXETP00000036724, SEMA6A, sema4d, nfatc4, sema6b, PLXNB2
Plexin cytoplasmic RasGAP domain, and Regulation of inhibitory synapse assembly: rnd1, plxnb3, PLXNB1, sema4d, PLXNB2
Semaphorin receptor binding, and Plexin cytoplasmic RasGAP domain: SEMA5B, plxna1, SEMA3A, mettl1-2, SEMA6A, sema6b
Vascular endothelial growth factor receptor activity, and Dichotomous subdivision of terminal units involved in salivary gland branching: kdr, SEMA3E, nrp1, vegfb, flt1, PLXND1, sema3c, nrp2, sema3f-2, sema3b
Trunk segmentation, and Dichotomous subdivision of terminal units involved in salivary gland branching: SEMA3E, PLXND1, sema3c, nrp2, sema3f-2
Mixed, incl. Signaling by Activin, and Cohesin loading factor: acvr1b-2, ttc5, cul9, ttc4, TIE1, ttc39c
Mixed, incl. Grap2 and cyclin-D-interacting, and Fz domain: mfrp, mfrp-2, tmem98, prss56, znf644
Cobalamin transport, and Voltage gated chloride channel: OAF, tcn2, clcn5, cubn, AMN
Smooth muscle tissue development, and This domain is found in disease proteins PKHD1 and KIAA1199 and is named G8 after its 8 conserved glycines. It is predicted to contain 10 beta strands and an alpha helix.: zfand5, c9orf85, schip1, LOC100494987, LOC101732240, CEMIP, LOC100491930
Mixed, incl. Ephrin receptor signaling pathway, and Raf-like Ras-binding domain: ENSXETP00000000424, lhx5, EPHA8, efna2, LOC100170427, ENSXETP00000003329, LOC105945216, abi2-2, LOC100494929, EPHB4, ier2, xmc, klhl10, ephb1, epha7, RGS12, efnb2, epha5, EFNB1, sema3f, pcgf3-2, EPHA6, LOC100496280, mblac2, sufu-2, rgs14, mmp13, ephb3, efna5, tob1, epha10, dusp18
Ephrin receptor signaling pathway, and Raf-like Ras-binding domain: ENSXETP00000000424, EPHA8, efna2, LOC100170427, ENSXETP00000003329, LOC100494929, EPHB4, xmc, klhl10, epha7, RGS12, efnb2, epha5, EFNB1, pcgf3-2, EPHA6, LOC100496280, sufu-2, rgs14, mmp13, ephb3, efna5, epha10, dusp18
Ephrin receptor signaling pathway, and Peptidase M10A, cysteine switch, zinc binding site: ENSXETP00000000424, EPHA8, efna2, ENSXETP00000003329, LOC100494929, EPHB4, xmc, epha7, efnb2, epha5, EFNB1, pcgf3-2, EPHA6, sufu-2, mmp13, ephb3, efna5, epha10, dusp18
Ephrin receptor signaling pathway: EPHA8, efna2, ENSXETP00000003329, LOC100494929, epha7, efnb2, epha5, EFNB1, sufu-2, ephb3, efna5, epha10
Ephrin, and Ephrin type-A receptor 2 transmembrane domain: EPHA8, efnb2, epha5, EFNB1, sufu-2, ephb3, efna5
Raf-like Ras-binding domain, and Male genitalia morphogenesis: LOC100170427, klhl10, RGS12, LOC100496280, rgs14
Mixed, incl. Tob1/2, and Beta-lactamase activity: lhx5, LOC105945216, abi2-2, ier2, ephb1, sema3f, mblac2, tob1
Mixed, incl. Arginine N-methyltransferase activity, and RIO-like kinase: prmt3, clns1a, dazap1, riok1, PDCD2, ENSXETP00000007837, msi1, ldlrad4, fbxo10, prmt2, ddah2, PRMT8, ZC3H14, PRMT5, fam120b, eif1ad, prmt1, pdcd2l, btg2, HEPACAM, prmt7, TNPO1, prmt9, wdr77, znf277, riok3
Mostly uncharacterized, incl. Peptidyl-tyrosine autophosphorylation, and FAM150 family: alkal2, nipal2, arg1-2, ccdc6, slc34a2, mdk, ALKAL1, ARMH3, fam131a, adamts3, acbd3, ltk, ankrd42, ccdc90b, ENSXETP00000026697, gopc, ros1, ptprb, ALK, MEX3B, ppp1r8, ppm1h, ptn, hdgf-2, ilkap, PTPRZ1
Mixed, incl. Peptidyl-tyrosine autophosphorylation, and FAM150 family: alkal2, arg1-2, ccdc6, slc34a2, mdk, ALKAL1, adamts3, ltk, gopc, ros1, ptprb, ALK, ptn, PTPRZ1
Mixed, incl. FAM150 family, and Peptidyl-tyrosine autophosphorylation: alkal2, arg1-2, ccdc6, slc34a2, ALKAL1, gopc, ros1, ALK
Mixed, incl. Arginine N-methyltransferase activity, and RIO-like kinase: clns1a, dazap1, riok1, ENSXETP00000007837, msi1, ldlrad4, fbxo10, prmt2, ddah2, PRMT8, ZC3H14, PRMT5, eif1ad, prmt1, btg2, HEPACAM, prmt7, TNPO1, prmt9, wdr77, riok3
Mixed, incl. Pleiotrophin / midkine family, and Glycine rich protein: mdk, adamts3, ltk, ptprb, ptn, PTPRZ1
Mixed, incl. Histone-arginine N-methyltransferase activity, and RIO-like kinase: clns1a, riok1, prmt2, ddah2, PRMT8, PRMT5, eif1ad, prmt1, btg2, prmt7, wdr77, riok3
Mixed, incl. Protein phosphatase 2C family, and F-box only protein 25/32: nipal2, ARMH3, fam131a, acbd3, ankrd42, ccdc90b, MEX3B, ppp1r8, ppm1h, ilkap
Mixed, incl. F-box only protein 25/32, and Golgi-dynamics membrane-trafficking: acbd3, ankrd42, ccdc90b, MEX3B, ppp1r8
RIO-like kinase, and Methylosome: clns1a, riok1, PRMT5, eif1ad, wdr77, riok3
Mixed, incl. Pancreas development, and Helix loop helix domain: ASCL1, NEUROG3, id3, pax6, nkx6-1, otx1, pou3f2, pdx1, ascl2, bsx, tcf3, foxa2, NKX2-2, insm1, nes, id2, emx1-2, tcf12, MYT1L, phox2b, EVX1, fezf2, emx2, satb2, HNF1B, RFX6, phox2a, neurog2, olig3, cux2, NR2E1, MNX1, ATOH1, hnf1a, sox17a, neurod6, LOC100493338, onecut1, BARX2, neurod2, neurod1, emx1, id4, insm2, PTF1A, satb1, HOXD13, fezf1, foxg1, tbr1, olig4, HNF4G, cux1
Mixed, incl. Pancreas development, and DNA-binding protein inhibitor: ASCL1, NEUROG3, id3, nkx6-1, pou3f2, pdx1, ascl2, tcf3, foxa2, NKX2-2, insm1, id2, tcf12, MYT1L, phox2b, HNF1B, RFX6, phox2a, neurog2, olig3, MNX1, ATOH1, hnf1a, sox17a, LOC100493338, onecut1, BARX2, id4, PTF1A, olig4, HNF4G
Mixed, incl. DNA-binding protein inhibitor, and E-box binding: ASCL1, id3, pou3f2, ascl2, tcf3, insm1, id2, tcf12, MYT1L, phox2b, phox2a, neurog2, ATOH1, LOC100493338, BARX2, id4, olig4
DNA-binding protein inhibitor, and E-box binding: ASCL1, id3, pou3f2, ascl2, tcf3, id2, tcf12, MYT1L, ATOH1, LOC100493338, id4, olig4
Mixed, incl. DNA-binding protein inhibitor, and Heat shock chaperonin-binding: id3, ascl2, tcf3, id2, tcf12, ATOH1, id4
Noradrenergic neuron differentiation, and Pancreatic A cell differentiation: insm1, phox2b, phox2a, neurog2, BARX2
Pancreas development, and MCU family: NEUROG3, nkx6-1, pdx1, foxa2, NKX2-2, HNF1B, RFX6, olig3, MNX1, hnf1a, sox17a, onecut1, PTF1A, HNF4G
Mixed, incl. Sox, C-terminal, and Fork-head N-terminal: NEUROG3, foxa2, RFX6, MNX1, sox17a, onecut1
Hepatocyte nuclear factor 1 (HNF-1), N terminus, and Exocrine pancreas development: pdx1, HNF1B, hnf1a, PTF1A, HNF4G
Mixed, incl. The CUT domain is a DNA-binding domain often found in combination with a downstream homeodomain., and Neurogenic differentiation factor NeuroD: pax6, otx1, bsx, nes, emx1-2, EVX1, fezf2, emx2, satb2, cux2, NR2E1, neurod6, neurod2, neurod1, emx1, insm2, satb1, HOXD13, fezf1, foxg1, tbr1, cux1
Mixed, incl. The CUT domain is a DNA-binding domain often found in combination with a downstream homeodomain., and Neurogenic differentiation factor NeuroD: pax6, bsx, nes, emx1-2, fezf2, satb2, cux2, neurod6, neurod2, neurod1, insm2, satb1, fezf1, foxg1, tbr1, cux1
The CUT domain is a DNA-binding domain often found in combination with a downstream homeodomain., and Forebrain neuron fate commitment: pax6, nes, fezf2, satb2, cux2, neurod1, satb1, foxg1, tbr1, cux1
